One subsystem of EMBL GEMs Nodosilinea nodulosa PCC 7104, a genome-scale metabolic model of Nodosilinea nodulosa PCC 7104: 3 reactions and 1 gene.
The model file names no subsystems; reactions are grouped by the subsystem or pathway that their identifiers have in BiGG, VMH, KEGG or MetaCyc, so a group may be only a fragment of its pathway.

reaction | equation | compartment | EC | gene rule | PMID
4 carboxy 2 hydroxymuconate 6 semialdehyde dehydrogenase | H2O + NAD+ + 2-Hydroxy-5-carboxymethylmuconate-Semialdehyde -> 2 H+ + NADH + 5-Carboxymethyl-2-hydroxymuconate | cytosol | 1.2.1.60 | - | -
5 carboxymethyl 2 hydroxymuconate delta isomerase | 5-Carboxymethyl-2-hydroxymuconate -> 5-Carboxy-2-oxohept-3-enedioate | cytosol | 5.3.3.10 | - | -
2-hydroxyhepta-2,4-diene-1,7-dioate isomerase | 2-Hydroxyhepta-2-4-dienedioate <-> 2-Oxohept-3-ene-1,7-dioate | cytosol | - | WP_017300016.1 | -

Subsystem: Tyrosine metabolism